A KEGG organism pathway
Organism: Corynebacterium aurimucosum (Prokaryotes > Bacteria > Actinomycetota > Corynebacterium)
The steps and any description are KEGG's general ones. This genome's genes are matched to them by orthology.

## Reactions
- Propanoyl-CoA <=> Propenoyl-CoA. Propanoyl-CoA + Oxygen <=> Propenoyl-CoA + Hydrogen peroxide (R12356, EC 1.3.3.6). Catalysed by acyl-CoA oxidase: acx (cauri_2169).
- Propenoyl-CoA <=> 3-Hydroxypropionyl-CoA. 3-Hydroxypropionyl-CoA <=> Propenoyl-CoA + H2O (R03045, EC 4.2.1.17). Catalysed by enoyl-CoA hydratase: echA1 (cauri_0870).
- 3-Oxopropanoate => Acetyl-CoA. 3-Oxopropanoate + CoA + NAD+ <=> Acetyl-CoA + CO2 + NADH + H+ (R00705, EC 1.2.1.18, 1.2.1.27). Catalysed by malonate-semialdehyde dehydrogenase (acetylating) / methylmalonate-semialdehyde dehydrogenase: mmsA (cauri_0878).
- 3-Oxopropanoate => Acetyl-CoA. 3-Oxopropanoate + CoA + NADP+ <=> Acetyl-CoA + CO2 + NADPH + H+ (R00706, EC 1.2.1.18). Catalysed by malonate-semialdehyde dehydrogenase (acetylating) / methylmalonate-semialdehyde dehydrogenase: mmsA.
- Propanoyl-CoA => (S)-Methylmalonyl-CoA. ATP + Propanoyl-CoA + HCO3- <=> ADP + Orthophosphate + (S)-Methylmalonyl-CoA (R01859, EC 6.4.1.3). Catalysed by acetyl-CoA/propionyl-CoA/long-chain acyl-CoA carboxylase, biotin carboxylase, biotin carboxyl carrier protein: accBC1 (cauri_0555), accBC2 (cauri_0590); propionyl-CoA/long-chain acyl-CoA carboxylase carboxyl transferase subunit: dts1 (cauri_0562), dts2 (cauri_0563); acyl-CoA carboxylase epsilon subunit: cauri_0561.
- Oxaloacetate + Propanoyl-CoA <=> 2-Methylcitrate. 2-Methylcitrate + CoA <=> Propanoyl-CoA + Oxaloacetate + H2O (R00931, EC 2.3.3.5). Catalysed by 2-methylcitrate synthase: prpC (cauri_0544).
- 2-Methylcitrate => (Z)-But-2-ene-1,2,3-tricarboxylate. 2-Methylcitrate <=> (Z)-But-2-ene-1,2,3-tricarboxylate + H2O (R04424, EC 4.2.1.79). Catalysed by 2-methylcitrate dehydratase: prpD (cauri_0542).
- (Z)-But-2-ene-1,2,3-tricarboxylate <=> (2S,3R)-3-Hydroxybutane-1,2,3-tricarboxylate. (2S,3R)-3-Hydroxybutane-1,2,3-tricarboxylate <=> (Z)-But-2-ene-1,2,3-tricarboxylate + H2O (R04425, EC 4.2.1.99). Catalysed by aconitate hydratase A / 2-methylisocitrate dehydratase: acn (cauri_1236).
- (2S,3R)-3-Hydroxybutane-1,2,3-tricarboxylate <=> Succinate. (2S,3R)-3-Hydroxybutane-1,2,3-tricarboxylate <=> Pyruvate + Succinate (R00409, EC 4.1.3.30). Catalysed by methylisocitrate lyase: prpB (cauri_0543).
- Propanoyl-CoA <=> Propionyladenylate. Propionyladenylate + CoA <=> AMP + Propanoyl-CoA (R00926, EC 6.2.1.1). Catalysed by acetyl-CoA synthetase: cauri_0872.
- Propionyladenylate <=> Propanoate. ATP + Propanoate <=> Diphosphate + Propionyladenylate (R01354, EC 6.2.1.1). Catalysed by acetyl-CoA synthetase: cauri_0872.
- Propanoyl phosphate <=> Propanoyl-CoA. Propanoyl-CoA + Orthophosphate <=> Propanoyl phosphate + CoA (R00921, EC 2.3.1.8). Catalysed by phosphate acetyltransferase: pta (cauri_2288).
- 2-Oxobutanoate <=> Propanoyl-CoA. 2-Oxobutanoate + CoA <=> Propanoyl-CoA + Formate (R06987, EC 2.3.1.54). Catalysed by formate C-acetyltransferase: pflB (cauri_2089).
- Enzyme N6-(dihydrolipoyl)lysine => Enzyme N6-(lipoyl)lysine. Enzyme N6-(dihydrolipoyl)lysine + NAD+ <=> Enzyme N6-(lipoyl)lysine + NADH + H+ (R07618, EC 1.8.1.4). Catalysed by dihydrolipoyl dehydrogenase: lpd (cauri_0254).
- Propanoate <=> Propanoyl phosphate. ATP + Propanoate <=> ADP + Propanoyl phosphate (R01353, EC 2.7.2.1). Catalysed by acetate kinase: ack (cauri_2287).
- Propenoyl-CoA => Propanoyl-CoA. Propanoyl-CoA + NADP+ <=> Propenoyl-CoA + NADPH + H+ (R00919, EC 1.3.1.-). Catalysed by acrylyl-CoA reductase (NADPH): adhT (cauri_2458).
- beta-Alanine <=> 3-Oxopropanoate. beta-Alanine + 2-Oxoglutarate <=> 3-Oxopropanoate + L-Glutamate (R00908, EC 2.6.1.19). Catalysed by 4-aminobutyrate aminotransferase / (S)-3-amino-2-methylpropionate transaminase / 5-aminovalerate transaminase: gabT1 (cauri_0643), gabT2 (cauri_0646).
- Acetyl-CoA => Malonyl-CoA. ATP + Acetyl-CoA + HCO3- <=> ADP + Orthophosphate + Malonyl-CoA (R00742, EC 6.4.1.2). Catalysed by acetyl-CoA/propionyl-CoA/long-chain acyl-CoA carboxylase, biotin carboxylase, biotin carboxyl carrier protein: accBC1, accBC2.
- (S)-Methylmalonate semialdehyde => Propanoyl-CoA. (S)-Methylmalonate semialdehyde + CoA + NAD+ <=> Propanoyl-CoA + CO2 + NADH + H+ (R00935, EC 1.2.1.27). Catalysed by malonate-semialdehyde dehydrogenase (acetylating) / methylmalonate-semialdehyde dehydrogenase: mmsA.
- Succinate <=> Succinyl-CoA. ATP + Succinate + CoA <=> ADP + Orthophosphate + Succinyl-CoA (R00405, EC 6.2.1.5). Catalysed by succinyl-CoA synthetase alpha subunit: sucD (cauri_2062); succinyl-CoA synthetase beta subunit: sucC (cauri_2063).
- 2-Hydroxybutanoic acid <=> 2-Oxobutanoate. 2-Hydroxybutanoic acid + NAD+ <=> 2-Oxobutanoate + NADH + H+ (R01000, EC 1.1.1.27). Catalysed by L-lactate dehydrogenase: ldh (cauri_2403).

This pathway is Propanoate metabolism - Corynebacterium aurimucosum.
KEGG pathway car00640
Class: Metabolism > Carbohydrate metabolism

## Modules complete in this genome
- Methylcitrate cycle (M00982)
